Adgf-A
Organism: Drosophila melanogaster

Receptors in cell-cell communication lists:
- InR (Insulin-like receptor): listed by FlyPhoneDB2; other; low rank; prediction
- Nep5: listed by FlyPhoneDB2; other; moderate rank; prediction
- Nep7: listed by FlyPhoneDB2; other; low rank; prediction
- Nepl6: listed by FlyPhoneDB2; other; low rank; prediction
- Sdc (Syndecan): listed by FlyPhoneDB2; other; low rank; prediction
- Tango1 (Transport and Golgi organization protein 1): listed by FlyPhoneDB2; other; low rank; prediction